Fatty acid beta-oxidation in Subsaximicrobium wynnwilliamsii

Class: Lipid metabolism. Proteins placed by automatic annotation (unreviewed entries).

Member: 3-hydroxyacyl-CoA dehydrogenase (EC 1.1.1.35). Genes: ESY86_03785 (A0A5C6ZKH0)
  a (3S)-3-hydroxyacyl-CoA + NAD(+) = a 3-oxoacyl-CoA + NADH + H(+) [RHEA:22432]
